FMN biosynthesis in Tamilnaduibacter salinus

Class: Cofactor biosynthesis. Proteins placed by automatic annotation (unreviewed entries).

Sub-pathway: FMN from riboflavin (ATP route)
Step 1 of 1: riboflavin kinase (EC 2.7.1.26); FAD synthase (EC 2.7.7.2). Genes: ribF (CF392_12345, A0A2A2I264)
  riboflavin + ATP = FMN + ADP + H(+) [RHEA:14357]
  FMN + ATP + H(+) = FAD + diphosphate [RHEA:17237]
